# Photosynthesis > photophosphorylation > photosystem II > assembly > assembly factor (Psb29)

Organism: Olea europaea
Source: MapMan bin assignment (PLAZA 5.0)

Genes assigned to this bin (2):
- Oeu029438.1
- Oeu037167.1

Identifier: 1.1.1.3.10
Parent bin: Photosynthesis > photophosphorylation > photosystem II > assembly
